Lipoprotein biosynthesis (N-acyl transfer) in Pedobacter ginsengisoli

Class: Protein modification. Proteins placed by automatic annotation (unreviewed entries).

Member: apolipoprotein N-acyltransferase (EC 2.3.1.269). Genes: lnt (CPT03_20570, A0A2D1UAQ6)
  N-terminal S-1,2-diacyl-sn-glyceryl-L-cysteinyl-[lipoprotein] + a glycerophospholipid = N-acyl-S-1,2-diacyl-sn-glyceryl-L-cysteinyl-[lipoprotein] + a 2-acyl-sn-glycero-3-phospholipid + H(+) [RHEA:48228]
